Pathway: Nitrogen metabolism - Trichechus manatus latirostris (Florida manatee)
KEGG pathway tmu00910
Organism: Trichechus manatus latirostris (Florida manatee) (Eukaryotes > Animals > Mammals > other Eutheria)
Genes are placed on KEGG's reference pathway by orthology. The organism may not use every step.
Class: Metabolism > Energy metabolism

Reactions:
- Ammonia => Carbamoyl phosphate. 2 ATP + Ammonia + CO2 + H2O <=> 2 ADP + Orthophosphate + Carbamoyl phosphate (R00149, EC 6.3.4.16). Catalysed by carbamoyl-phosphate synthase (ammonia): CPS1 (101359193).
- Ammonia => L-Glutamine. ATP + L-Glutamate + Ammonia <=> ADP + Orthophosphate + L-Glutamine (R00253, EC 6.3.1.2). Catalysed by glutamine synthetase: GLUL (101357360).
- L-Glutamate <=> Ammonia. L-Glutamate + NAD+ + H2O <=> 2-Oxoglutarate + Ammonia + NADH + H+ (R00243, EC 1.4.1.3). Catalysed by glutamate dehydrogenase (NAD(P)+): GLUD1 (101344667).
- L-Glutamate <=> Ammonia. L-Glutamate + NADP+ + H2O <=> 2-Oxoglutarate + Ammonia + NADPH + H+ (R00248, EC 1.4.1.3). Catalysed by glutamate dehydrogenase (NAD(P)+): GLUD1.
- CO2 => HCO3-. HCO3- + H+ <=> CO2 + H2O (R10092, EC 4.2.1.1). Catalysed by carbonic anhydrase: 101353111, CA14 (101354305); carbonic anhydrase 2: CA2 (101349680); carbonic anhydrase 4: CA4 (101347596).
